Lysine degradation - Dickeya dadantii 3937
KEGG pathway ddd00310
Organism: Dickeya dadantii 3937 (Prokaryotes > Bacteria > Enterobacteria > Dickeya)
Genes are placed on KEGG's reference pathway by orthology. The organism may not use every step.
Class: Metabolism > Amino acid metabolism

[Reactions]
- 5-Oxopentanoate <=> Glutarate. 5-Oxopentanoate + NAD+ + H2O <=> Glutarate + NADH + H+ (R02401, EC 1.2.1.20). Catalysed by succinate-semialdehyde dehydrogenase / glutarate-semialdehyde dehydrogenase: gabD (Dda3937_00642).
- Crotonoyl-CoA => (S)-3-Hydroxybutanoyl-CoA. (S)-3-Hydroxybutanoyl-CoA <=> Crotonoyl-CoA + H2O (R03026, EC 4.2.1.17). Catalysed by 3-hydroxyacyl-CoA dehydrogenase / enoyl-CoA hydratase / 3-hydroxybutyryl-CoA epimerase: yfcX (Dda3937_00489); 3-hydroxyacyl-CoA dehydrogenase / enoyl-CoA hydratase / 3-hydroxybutyryl-CoA epimerase / enoyl-CoA isomerase: fadB (Dda3937_02077).
- (S)-3-Hydroxybutanoyl-CoA <=> Acetoacetyl-CoA. (S)-3-Hydroxybutanoyl-CoA + NAD+ <=> Acetoacetyl-CoA + NADH + H+ (R01975, EC 1.1.1.35). Catalysed by 3-hydroxyacyl-CoA dehydrogenase / enoyl-CoA hydratase / 3-hydroxybutyryl-CoA epimerase: yfcX; 3-hydroxyacyl-CoA dehydrogenase / enoyl-CoA hydratase / 3-hydroxybutyryl-CoA epimerase / enoyl-CoA isomerase: fadB.
- (R)-2-Hydroxyglutarate <=> 2-Oxoglutarate (R13036, EC 1.1.-.-). Catalysed by (R)-2-hydroxyglutarate dehydrogenase: ydiJ (Dda3937_00003).
- [Dihydrolipoyllysine-residue succinyltransferase] S-glutaryldihydrolipoyllysine => Glutaryl-CoA. Glutaryl-CoA + Enzyme N6-(dihydrolipoyl)lysine <=> CoA + [Dihydrolipoyllysine-residue succinyltransferase] S-glutaryldihydrolipoyllysine (R02571, EC 2.3.1.61). Catalysed by 2-oxoglutarate dehydrogenase E2 component (dihydrolipoamide succinyltransferase): sucB (Dda3937_01534).
- Enzyme N6-(dihydrolipoyl)lysine => Enzyme N6-(lipoyl)lysine. Enzyme N6-(dihydrolipoyl)lysine + NAD+ <=> Enzyme N6-(lipoyl)lysine + NADH + H+ (R07618, EC 1.8.1.4). Catalysed by dihydrolipoyl dehydrogenase: lpd (Dda3937_03096).
- Cadaverine => 5-Aminopentanal. Cadaverine + 2-Oxoglutarate <=> 5-Aminopentanal + L-Glutamate (R12214, EC 2.6.1.82). Catalysed by putrescine aminotransferase: Ornithine aminotransferase (Dda3937_01188), ygjG (Dda3937_02686).
- 5-Aminopentanal => 5-Aminopentanoate. 5-Aminopentanal + NAD+ + H2O <=> 5-Aminopentanoate + NADH + H+ (R12215, EC 1.2.1.19). Catalysed by aminobutyraldehyde dehydrogenase: ydcW (Dda3937_02687).
- L-Lysine <=> (3S)-3,6-Diaminohexanoate (R00461, EC 5.4.3.2). Catalysed by lysine 2,3-aminomutase: Dda3937_01040.
- D-Lysine <=> 6-Amino-2-oxohexanoate. D-Lysine + 2-Oxo acid <=> 6-Amino-2-oxohexanoate + D-Amino acid (R02851, EC 2.6.1.21). Catalysed by D-alanine transaminase: Dda3937_00800, dat (Dda3937_02409).
